Organism: Candidatus Kinetoplastidibacterium desouzai TCC079E. Proteins placed by automatic annotation (unreviewed entries).

Sub-pathway: L-histidine from 5-phospho-alpha-D-ribose 1-diphosphate
Step 1 of 9: ATP phosphoribosyltransferase (EC 2.4.2.17). Genes: hisG (CDSE_0231, M1LQZ7)
  1-(5-phospho-beta-D-ribosyl)-ATP + diphosphate = 5-phospho-alpha-D-ribose 1-diphosphate + ATP [RHEA:18473]
Step 2 of 9: phosphoribosyl-ATP diphosphatase (EC 3.6.1.31). Genes: hisE (CDSE_0223, M1L1B9)
  1-(5-phospho-beta-D-ribosyl)-ATP + H2O = 1-(5-phospho-beta-D-ribosyl)-5'-AMP + diphosphate + H(+) [RHEA:22828]
Step 3 of 9: phosphoribosyl-AMP cyclohydrolase (EC 3.5.4.19); phosphoribosyl-ATP diphosphatase (EC 3.6.1.31). Genes: hisI (CDSE_0224, M1LTB4)
  1-(5-phospho-beta-D-ribosyl)-5'-AMP + H2O = 1-(5-phospho-beta-D-ribosyl)-5-[(5-phospho-beta-D-ribosylamino)methylideneamino]imidazole-4-carboxamide [RHEA:20049]
  1-(5-phospho-beta-D-ribosyl)-ATP + H2O = 1-(5-phospho-beta-D-ribosyl)-5'-AMP + diphosphate + H(+) [RHEA:22828]
Step 4 of 9: 1-(5-phosphoribosyl)-5-[(5-phosphoribosylamino)methylideneamino]imidazole-4-carboxamide isomerase (EC 5.3.1.16). Genes: hisA (CDSE_0226, M1LQZ1)
  1-(5-phospho-beta-D-ribosyl)-5-[(5-phospho-beta-D-ribosylamino)methylideneamino]imidazole-4-carboxamide = 5-[(5-phospho-1-deoxy-D-ribulos-1-ylimino)methylamino]-1-(5-phospho-beta-D-ribosyl)imidazole-4-carboxamide [RHEA:15469]
Step 5 of 9: imidazole glycerol-phosphate synthase (EC 4.3.2.10). Genes: hisF (CDSE_0225, M1M2P7)
  5-[(5-phospho-1-deoxy-D-ribulos-1-ylimino)methylamino]-1-(5-phospho-beta-D-ribosyl)imidazole-4-carboxamide + L-glutamine = D-erythro-1-(imidazol-4-yl)glycerol 3-phosphate + 5-amino-1-(5-phospho-beta-D-ribosyl)imidazole-4-carboxamide + L-glutamate + H(+) [RHEA:24793]
Step 5 of 9: imidazole glycerol-phosphate synthase (EC 4.3.2.10); glutaminase (EC 3.5.1.2). Genes: hisH (CDSE_0227, M1LLE5)
  5-[(5-phospho-1-deoxy-D-ribulos-1-ylimino)methylamino]-1-(5-phospho-beta-D-ribosyl)imidazole-4-carboxamide + L-glutamine = D-erythro-1-(imidazol-4-yl)glycerol 3-phosphate + 5-amino-1-(5-phospho-beta-D-ribosyl)imidazole-4-carboxamide + L-glutamate + H(+) [RHEA:24793]
  L-glutamine + H2O = L-glutamate + NH4(+) [RHEA:15889]
Step 6 of 9: imidazoleglycerol-phosphate dehydratase (EC 4.2.1.19). Genes: hisB (CDSE_0228, M1L1C6)
  D-erythro-1-(imidazol-4-yl)glycerol 3-phosphate = 3-(imidazol-4-yl)-2-oxopropyl phosphate + H2O [RHEA:11040]
Step 7 of 9: histidinol-phosphate transaminase (EC 2.6.1.9). Genes: hisC (CDSE_0229, M1LTC0), hisC (CDSE_0700, M1LUJ2)
  L-histidinol phosphate + 2-oxoglutarate = 3-(imidazol-4-yl)-2-oxopropyl phosphate + L-glutamate [RHEA:23744]
Step 9 of 9: histidinol dehydrogenase (EC 1.1.1.23). Genes: hisD (CDSE_0230, M1M2Q2)
  L-histidinol + 2 NAD(+) + H2O = L-histidine + 2 NADH + 3 H(+) [RHEA:20641]

Not placed at a step:
Other members. Genes: hisZ (CDSE_0645, M1LS17)

Pathway: L-histidine biosynthesis (amino-acid biosynthesis) in Candidatus Kinetoplastidibacterium desouzai TCC079E.
